# Carbohydrate metabolism > sucrose metabolism > biosynthesis > sucrose-phosphate phosphatase

Organism: Lotus japonicus
Source: MapMan bin assignment (MapMan store resource 543)

Genes assigned to this bin (3):
- lotjagi5g1v0108200
- lotjagi6g1v0015900
- lotjagi6g1v0019000

Identifier: 3.1.2.8
Parent bin: Carbohydrate metabolism > sucrose metabolism > biosynthesis
